# Nutrient uptake > phosphorus assimilation > phosphate uptake > phosphate transporter (PHT1)

Organism: Triticum dicoccoides
Source: MapMan bin assignment (PLAZA 5.0)

Genes assigned to this bin (28):
- LOC119287625 (inorganic phosphate transporter 1-2-like)
- LOC119287627 (inorganic phosphate transporter 1-2-like)
- LOC119287628 (inorganic phosphate transporter 1-2-like)
- LOC119289289 (inorganic phosphate transporter 1-11-like)
- LOC119289529 (probable inorganic phosphate transporter 1-12)
- LOC119291797 (inorganic phosphate transporter 1-2-like)
- LOC119291799 (inorganic phosphate transporter 1-2-like)
- LOC119291936 (probable inorganic phosphate transporter 1-7)
- LOC119294046 (probable inorganic phosphate transporter 1-12)
- LOC119312386 (inorganic phosphate transporter 1-6-like)
- LOC119312664 (probable inorganic phosphate transporter 1-8)
- LOC119319284 (probable inorganic phosphate transporter 1-4)
- LOC119325217 (probable inorganic phosphate transporter 1-8)
- LOC119328205 (probable inorganic phosphate transporter 1-10)
- LOC119332981 (putative inorganic phosphate transporter 1-13)
- LOC119333479 (putative inorganic phosphate transporter 1-13)
- LOC119336088 (probable inorganic phosphate transporter 1-10)
- TRIDC2BG005520
- TRIDC2BG005560
- TRIDC2BG005570
- TRIDC4AG053740
- TRIDC4AG053750
- TRIDC4AG055080
- TRIDC4AG062110
- TRIDC4AG062150
- TRIDC4BG002220
- TRIDC5AG071850
- TRIDC5BG076440

Identifier: 25.3.2.1
Parent bin: Nutrient uptake > phosphorus assimilation > phosphate uptake
